EMBL GEMs Citromicrobium bathyomarinum JL354: Glycine, serine, alanine, and threonine metabolism
Organism: Citromicrobium bathyomarinum JL354
3 reactions and 3 genes.
The model file names no subsystems; reactions are grouped by the subsystem or pathway that their identifiers have in BiGG, VMH, KEGG or MetaCyc, so a group may be only a fragment of its pathway.

1. HSDx, EC 1.1.1.3
   L-Homoserine + NAD+ <-> L-Aspartate 4-semialdehyde + H+ + NADH  (cytosol)
   Genes: MMEL_RS0114905 [WP_010239682_1]

2. L-allo-Threonine Aldolase (THRA2i), EC 4.1.2.5
   L-Allo-threonine -> Acetaldehyde + Glycine  (cytosol)
   Genes: glyA [WP_010237888_1] or MMEL_RS0114770 [WP_010239623_1]

3. Threonine aldolase (THRAi), EC 4.1.2.5
   L-Threonine -> Acetaldehyde + Glycine  (cytosol)
   Genes: glyA [WP_010237888_1] or MMEL_RS0114770 [WP_010239623_1]